Organism: Salvia bowleyana
Source: MapMan bin assignment (PLAZA 5.0)

Genes assigned to this bin (1):
- SalBow2G3490

MapMan bin: Cell wall organisation > sporopollenin > biosynthesis > long-chain fatty acid hydroxylase
Identifier: 21.8.1.8
Parent bin: Cell wall organisation > sporopollenin > biosynthesis
